AMP biosynthesis via de novo pathway in Paraburkholderia megapolitana

Class: Purine metabolism. Proteins placed by automatic annotation (unreviewed entries).

Sub-pathway: AMP from IMP
Step 1 of 2: adenylosuccinate synthase (EC 6.3.4.4). Genes: purA (SAMN05192543_105384, A0A1I3NHD1)
  IMP + L-aspartate + GTP = N(6)-(1,2-dicarboxyethyl)-AMP + GDP + phosphate + 2 H(+) [RHEA:15753]
Step 2 of 2: adenylosuccinate lyase (EC 4.3.2.2). Genes: SAMN05192543_102345 (A0A1I3G6J0)
  N(6)-(1,2-dicarboxyethyl)-AMP = fumarate + AMP [RHEA:16853]
  (2S)-2-[5-amino-1-(5-phospho-beta-D-ribosyl)imidazole-4-carboxamido]succinate = 5-amino-1-(5-phospho-beta-D-ribosyl)imidazole-4-carboxamide + fumarate [RHEA:23920]
